A KEGG organism pathway
Organism: Parafrankia sp. EAN1pec (Prokaryotes > Bacteria > Actinomycetota > Parafrankia)
Projected from a reference pathway through KEGG orthologs, so not all of it need apply to this organism.

## Genes
* Franean1_5262: ribonuclease, Rne/Rng family [K08300; EC 3.1.26.12]
* Franean1_0807: Phosphopyruvate hydratase [K01689; EC 4.2.1.11]
* Franean1_1189: guanosine pentaphosphate synthetase I/polyribonucleotide nucleotidyltransferase [K00962; EC 2.7.7.8]
* Franean1_5464: ATP-dependent DNA helicase RecQ [K03654; EC 5.6.2.4]
* Franean1_5950: ATP-dependent DNA helicase, RecQ family [K03654; EC 5.6.2.4]
* Franean1_6470: ATP-dependent DNA helicase, RecQ family [K03654; EC 5.6.2.4]
* Franean1_1008: transcription termination factor Rho [K03628]
* Franean1_1221: RNA binding metal dependent phosphohydrolase [K18682; EC 3.1.-.-]
* Franean1_1200: beta-lactamase domain protein [K12574; EC 3.1.-.-]
* Franean1_2426: 6-phosphofructokinase [K00850; EC 2.7.1.11]
* Franean1_0233: chaperone protein DnaK [K04043]
* Franean1_1059: 2-alkenal reductase [K04043]
* Franean1_1192: 2-alkenal reductase [K04043]
* Franean1_1569: chaperone protein DnaK [K04043]
* Franean1_3632: 2-alkenal reductase [K04043]
* Franean1_6998: 2-alkenal reductase [K04043]
* Franean1_0175: chaperonin GroEL [K04077; EC 5.6.1.7]
* Franean1_3353: chaperonin GroEL [K04077; EC 5.6.1.7]
* Franean1_3854: chaperonin GroEL [K04077; EC 5.6.1.7]
* Franean1_6001: chaperonin GroEL [K04077; EC 5.6.1.7]
* Franean1_1116: Polyphosphate kinase [K00937; EC 2.7.4.1]
* Franean1_1910: protein of unknown function DUF344 [K22468; EC 2.7.4.34]
* Franean1_3879: protein of unknown function DUF344 [K22468; EC 2.7.4.34]
* Franean1_1946: Heat shock protein 70
* Franean1_3800: Heat shock protein 70
* Franean1_7321: polynucleotide adenylyltransferase/metal dependent phosphohydrolase [K00974; EC 2.7.7.72, 3.1.3.-, 3.1.4.-]

This pathway is RNA degradation - Parafrankia sp. EAN1pec.
KEGG pathway fre03018
Class: Genetic Information Processing > Folding, sorting and degradation

The correct processing, quality control and turnover of cellular RNA molecules are critical to many aspects in the expression of genetic information. In eukaryotes, two major pathways of mRNA decay exist and both pathways are initiated by poly(A) shortening of the mRNA. In the 5' to 3' pathway, this is followed by decapping which then permits the 5' to 3' exonucleolytic degradation of transcripts. In the 3' to 5' pathway, the exosome, a large multisubunit complex, plays a key role. The exosome exists in archaeal cells, too. In bacteria, endoribonuclease E, a key enzyme involved in RNA decay and processing, organizes a protein complex called degradosome. RNase E or R interacts with the phosphate-dependent exoribonuclease polynucleotide phosphorylase, DEAD-box helicases, and additional factors in the RNA-degrading complex.
